One subsystem of EMBL GEMs Belnapia moabensis DSM 16746, a genome-scale metabolic model of Belnapia moabensis DSM 16746: 3 reactions and 2 genes.
The model file names no subsystems; reactions are grouped by the subsystem or pathway that their identifiers have in BiGG, VMH, KEGG or MetaCyc, so a group may be only a fragment of its pathway.

- CTP + H+ + H2O -> Ammonium + UTP in the cytosol. DCTP deaminase (EC 3.5.4.13), encoded by WP_043336839.1.
- Cytidine + ITP -> CMP + H+ + IDP in the cytosol. ITP:cytidine 5'-phosphotransferase (EC 2.7.1.48), no gene assigned.
- DUMP + H+ + 5,10-Methylenetetrahydrofolate + NADPH -> DTMP + NADP+ + 5,6,7,8-Tetrahydrofolate in the cytosol. Thymidylate synthase (FAD dependent) (EC 2.1.1.148), encoded by WP_043339604.1.

Subsystem: Pyrimidine metabolism